Purine salvage in Catenulispora acidiphila DSM 44928

Genome GCF_000024025.1 (Actinomycetota); 3 of 5 orthologous groups present.

- XapA, Purine nucleoside phosphorylase (COG0005; EC 2.4.2.1): CACI_RS03970 (WP_012785034.1, 269 aa)
  (1) a purine D-ribonucleoside + phosphate = a purine nucleobase + alpha-D-ribose 1-phosphate. (2) a purine 2'-deoxy-D-ribonucleoside + phosphate = a purine nucleobase + 2-deoxy-alpha-D-ribose 1-phosphate
- Apt, Adenine/guanine phosphoribosyltransferases (COG0503; EC 2.4.2.7): CACI_RS11745 (WP_012786569.1, 187 aa), CACI_RS44290 (WP_015797495.1, 189 aa)
  AMP + diphosphate = 5-phospho-alpha-D-ribose 1-diphosphate + adenine
- HptA, Hypoxanthine-guanine phosphoribosyltransferase (COG0634; EC 2.4.2.8): CACI_RS41645 (WP_317623736.1, 184 aa)
  IMP + diphosphate = hypoxanthine + 5-phospho-alpha-D-ribose 1-diphosphate
Not found in this genome: DeoD (COG0813), Hpt1 (COG2236)
